Valine, leucine and isoleucine degradation in Indibacter alkaliphilus LW1
Subsystem of EMBL GEMs Indibacter alkaliphilus LW1, a genome-scale metabolic model of Indibacter alkaliphilus LW1. It holds 4 reactions and 2 genes.
The model file names no subsystems; reactions are grouped by the subsystem or pathway that their identifiers have in BiGG, VMH, KEGG or MetaCyc, so a group may be only a fragment of its pathway.

1. 3-hydroxyacyl-CoA dehydratase (3-hydroxyisobutyryl-CoA) (mitochondria), EC 4.2.1.17
   H2O + 2-Methylprop-2-enoyl-CoA → (S)-3-Hydroxyisobutyryl-CoA  (cytosol)

2. 2 Methylprop 2 enoyl CoA  2 Methylbut 2 enoyl CoA, EC 4.2.1.17
   H2O + Trans-2-Methylbut-2-enoyl-CoA ⇌ (S)-3-Hydroxy-2-methylbutyryl-CoA  (cytosol)

3. 3 hydroxyacyl CoA dehydrogenase  2 Methylacetoacetyl CoA, EC 1.1.1.35
   NAD+ + (S)-3-Hydroxy-2-methylbutyryl-CoA ⇌ H+ + NADH + 2-Methyl-3-acetoacetyl-CoA  (cytosol)
   Genes: WP_009034955.1

4. 2-Methylacetyl-CoA thiolase, EC 2.3.1.9
   CoA + 2-Methyl-3-acetoacetyl-CoA → Acetyl-CoA + Propanoyl-CoA  (cytosol)
   Genes: WP_016255193.1

Genes: WP_009034955.1, WP_016255193.1